Organism: Setaria viridis
Source: MapMan bin assignment (PLAZA 5.0)

Genes assigned to this bin (5):
LOC117856515 LOC117865212 LOC117853043 Sevir.3G401900 LOC117861508

MapMan bin: Secondary metabolism > phenolics > flavonoid biosynthesis > aurones > aureusidin synthase
Identifier: 9.2.2.8.1
Parent bin: Secondary metabolism > phenolics > flavonoid biosynthesis > aurones
